One subsystem of KBase model GCF_000764555.1, a genome-scale metabolic model of Candidatus Francisella endociliophora: 5 reactions and 2 genes.
The model file names no subsystems; reactions are grouped by the subsystem or pathway that their identifiers have in BiGG, VMH, KEGG or MetaCyc, so a group may be only a fragment of its pathway.

- 3-Hydroxypropanoyl-CoA ⇌ H2O + Acrylyl-CoA in the cytosol. 3-Hydroxypropionyl-CoA hydro-lyase (EC 4.2.1.116, 4.2.1.17), encoded by QI37_RS08455.
- L-Aspartate + H+ → CO2 + beta-Alanine in the cytosol. L-aspartate 1-carboxy-lyase (beta-alanine-forming) (EC 4.1.1.11, 4.1.1.15), no gene assigned.
- NADH + 2 H+ + beta-Alanine ⇌ H2O + NAD + 3-Aminopropanal in the cytosol. 3-aminopropanal:NAD+ oxidoreductase (EC 1.2.1.-, 1.2.1.19, 1.2.1.3), encoded by QI37_RS04155.
- NH3 + H2O2 + 3-Aminopropanal → H2O + O2 + 1,3-Propanediamine in the cytosol. primary-amine oxidase (EC 1.4.3.21, 1.4.3.22, 1.4.3.6), no gene assigned.
- ATP + beta-Alanine + Pantoate → PPi + AMP + 2 H+ + PAN in the cytosol. (R)-Pantoate:beta-alanine ligase (AMP-forming) (EC 6.3.2.1), no gene assigned.

Genes: QI37_RS08455, QI37_RS04155

Subsystem: beta-Alanine metabolism